TCA cycle in Croceitalea dokdonensis DOKDO 023
Subsystem of EMBL GEMs Croceitalea dokdonensis DOKDO 023, a genome-scale metabolic model of Croceitalea dokdonensis DOKDO 023. It holds 3 reactions and 4 genes.
The model file names no subsystems; reactions are grouped by the subsystem or pathway that their identifiers have in BiGG, VMH, KEGG or MetaCyc, so a group may be only a fragment of its pathway.

1. Pyruvate carboxylase (PC), EC 6.4.1.1
   ATP + Bicarbonate + Pyruvate → ADP + H+ + Oxaloacetate + Phosphate  (cytosol)
   Genes: WP_054559445.1

2. Pyruvate dehydrogenase (dihydrolipoamide dehydrogenase) reversible (PDHcr), EC 1.8.1.4
   NAD+ + Dihydrolipoamide → H+ + NADH + Lipoamide  (cytosol)
   Genes: WP_054557761.1 or WP_054560422.1

3. Oxoglutarate dehydrogenase (lipoamide) (AKGDa), EC 1.2.4.2
   2-Oxoglutarate + H+ + Lipoamide ⇌ CO2 + S Succinyldihydrolipoamide  (cytosol)
   Genes: WP_054559604.1